Nicotinate and nicotinamide metabolism in Corynebacterium macginleyi
Subsystem of 38290.32 (emmamglass/ProbioticsAndWomensHealth), a genome-scale metabolic model of Corynebacterium macginleyi. It holds 14 reactions and 21 genes.
The model file names no subsystems; reactions are grouped by the subsystem or pathway that their identifiers have in BiGG, VMH, KEGG or MetaCyc, so a group may be only a fragment of its pathway.
Gene identifiers with a prefix, such as csp:WM42_0669, appear to be sequence matches in KEGG and can belong to other species.

1. NAD diphosphatase, EC 3.6.1.22, 3.6.1.9
   H2O + NAD → AMP + 2 H+ + Nicotinamide ribonucleotide  (cytosol)
   Genes: mpa:MAP_3299c or csp:WM42_0669

2. Nicotinamide ribonucleotide phosphohydrolase, EC 3.1.3.5
   Nicotinamide ribonucleotide + H2O ⇌ Phosphate + N-Ribosylnicotinamide  (cytosol)
   Genes: cstr:CBE89_06525 or fpla:A4U99_16375 or bana:BARAN1_0251 or bln:Blon_2163 or cej:GC089_00705 or kpl:KPaMU14_01875

3. N-ribosylnicotinamide ribohydrolase, EC 3.2.2.-, 3.2.2.1
   H2O + N-Ribosylnicotinamide → Nicotinamide + beta-D-Ribofuranose + H+  (cytosol)
   Genes: cfc:CFLV_07525 or csp:WM42_0128 or ccj:UL81_08360

4. Nicotinamidase, EC 3.5.1.19, 3.5.1.4
   H2O + Nicotinamide ⇌ NH3 + Niacin  (cytosol)
   Genes: car:cauri_1709

5. Nicotinate Phosphoribosyltransferase, EC 2.4.2.11
   PPi + Nicotinate ribonucleotide ⇌ PRPP + Niacin  (cytosol)
   Genes: car:cauri_2104 or aaxa:NCTC10138_01451

6. Nicotinate D-ribonucleoside:orthophosphate ribosyltransferase, EC 2.4.2.1
   Nicotinate D-ribonucleoside + Phosphate ⇌ H+ + Niacin + Ribose 1-phosphate  (cytosol)
   Genes: csp:WM42_2193

7. N-Ribosylnicotinamide:orthophosphate ribosyltransferase, EC 2.4.2.1
   Phosphate + N-Ribosylnicotinamide ⇌ H+ + Nicotinamide + Ribose 1-phosphate  (cytosol)
   Genes: csp:WM42_2193

8. Atp:Nicotinamide-Nucleotide Adenylyltransferase, Nucleus, EC 2.7.7.1, 2.7.7.18
   ATP + Nicotinamide ribonucleotide ⇌ NAD + PPi  (cytosol)
   Genes: mul:MUL_3692 or cstr:CBE89_04085

9. Nicotinamide-D-ribonucleotide amidohydrolase, EC 3.5.1.42
   H2O + Nicotinamide ribonucleotide ⇌ NH3 + Nicotinate ribonucleotide  (cytosol)
   Genes: cmin:NCTC10288_00972

10. Nicotinate D-ribonucleotide phosphohydrolase, EC 3.1.3.5
   H2O + Nicotinate ribonucleotide → Nicotinate D-ribonucleoside + Phosphate  (cytosol)
   Genes: cstr:CBE89_06525 or fpla:A4U99_16375 or bana:BARAN1_0251 or bln:Blon_2163 or cej:GC089_00705 or kpl:KPaMU14_01875

11. Atp:Nicotinamide-Nucleotide Adenylyltransferase, Nucleus, EC 2.7.7.1, 2.7.7.18
   ATP + Nicotinate ribonucleotide → Deamido-NAD + PPi  (cytosol)
   Genes: mul:MUL_3692 or cstr:CBE89_04085

12. Nad(+) Synthetase, EC 6.3.1.5, 6.3.5.1
   ATP + NH3 + Deamido-NAD → NAD + PPi + AMP + 2 H+  (cytosol)
   Genes: car:cauri_2116

13. Deamino-NAD+ nucleotidohydrolase, EC 3.6.1.22, 3.6.1.9
   H2O + Deamido-NAD ⇌ AMP + 2 H+ + Nicotinate ribonucleotide  (cytosol)
   Genes: mpa:MAP_3299c or csp:WM42_0669

14. Rxnbwi-19.X, EC 2.7.1.23
   ATP + NAD ⇌ NADP + ADP + H+  (cytosol)
   Genes: actn:L083_6440 or cmin:NCTC10288_01186

Genes: cstr:CBE89_06525, fpla:A4U99_16375, bana:BARAN1_0251, bln:Blon_2163, cej:GC089_00705, kpl:KPaMU14_01875, car:cauri_2104, aaxa:NCTC10138_01451, cfc:CFLV_07525, csp:WM42_0128, ccj:UL81_08360, mul:MUL_3692, cstr:CBE89_04085, car:cauri_1709, car:cauri_2116, mpa:MAP_3299c, csp:WM42_0669, cmin:NCTC10288_00972, csp:WM42_2193, actn:L083_6440, cmin:NCTC10288_01186